Fatty Acid Metabolism in Psychromonas ingrahamii 37
Subsystem of EMBL GEMs Psychromonas ingrahamii 37, a genome-scale metabolic model of Psychromonas ingrahamii 37. It holds 4 reactions and 1 gene.
The model file names no subsystems; reactions are grouped by the subsystem or pathway that their identifiers have in BiGG, VMH, KEGG or MetaCyc, so a group may be only a fragment of its pathway.

1. Palmitoyl CoA desaturase  n C160CoA   n C161CoA, EC 1.14.19.1
   H+ + NADPH + O2 + Palmitoyl-CoA (n-C16:0CoA) → 2 H2O + Hexadecenoyl-CoA (n-C16:1CoA) + NADP+  (cytosol)
   Genes: WP_011769869.1

2. Stearoyl CoA desaturase  n C180CoA   n C181CoA, EC 1.14.19.1
   H+ + NADPH + O2 + Stearoyl-CoA (n-C18:0CoA) → 2 H2O + NADP+ + Octadecenoyl-CoA (n-C18:1CoA)  (cytosol)
   Genes: WP_011769869.1

3. Fatty acid oxidation (octadecanoate)
   ATP + 9 CoA + 8 FAD + 8 H2O + 8 NAD+ + Octadecanoate (n-C18:0) → 9 Acetyl-CoA + AMP + 8 FADH2 + 8 H+ + 8 NADH + Diphosphate  (cytosol)

4. PLCD
   H2O + Phosphatidyl 1D myo inositol → 1,2-Diacyl-sn-glycerol (dihexadecanoyl, n-C16:0) + H+ + 1D-myo-Inositol 1-phosphate  (cytosol)